Subunit: NMI
Organism: Homo sapiens

Predicted complexes listed under this subunit:
CNP, NMI [hu.MAP3]
CNP, IFI35, NMI [hu.MAP3]
CNP, NMI, TIGAR [hu.MAP3]
NMI, RPE, TIGAR [hu.MAP3]
IFI35, NMI, TIGAR [hu.MAP3]
CNP, IFI35, NMI, TIGAR [hu.MAP3]
IFI35, NMI, WFDC2, WDR81 [hu.MAP3]
IFI35, NMI, ASRGL1 [hu.MAP, hu.MAP2]
IFI35, NMI, WDR81, RPE, TIGAR [hu.MAP3]
SLC66A1LP, IFI35, NMI, PIK3R6, TRIM72, ASRGL1, RPE [hu.MAP3]
DSTN, NMI, MDP1, PIEZO1, OTULIN, MYG1, DPP3, LIMD1, CROT [Havugimana2012]